(R)-pantothenate biosynthesis in Dyella jiangningensis

Class: Cofactor biosynthesis. Proteins placed by automatic annotation (unreviewed entries).

Sub-pathway: (R)-pantoate from 3-methyl-2-oxobutanoate
Step 1 of 2: 3-methyl-2-oxobutanoate hydroxymethyltransferase (EC 2.1.2.11). Genes: panB (CA260_14110, A0A328NYM3)
  (6R)-5,10-methylene-5,6,7,8-tetrahydrofolate + 3-methyl-2-oxobutanoate + H2O = 2-dehydropantoate + (6S)-5,6,7,8-tetrahydrofolate [RHEA:11824]
Step 2 of 2: 2-dehydropantoate 2-reductase (EC 1.1.1.169). Genes: CA260_18115 (A0A328P012), CA260_15310 (A0A328P3S7)
  (R)-pantoate + NADP(+) = 2-dehydropantoate + NADPH + H(+) [RHEA:16233]

Sub-pathway: beta-alanine from L-aspartate
Step 1 of 1: aspartate 1-decarboxylase (EC 4.1.1.11). Genes: panD (CA260_14100, A0A328P2M7)
  L-aspartate + H(+) = beta-alanine + CO2 [RHEA:19497]

Sub-pathway: (R)-pantothenate from (R)-pantoate and beta-alanine
Step 1 of 1: pantoate--beta-alanine ligase (AMP-forming) (EC 6.3.2.1). Genes: panC (CA260_14105, A0A328NYM5)
  (R)-pantoate + beta-alanine + ATP = (R)-pantothenate + AMP + diphosphate + H(+) [RHEA:10912]
